Pathway: NOD-like receptor signaling pathway - Lemur catta (Ring-tailed lemur)
KEGG pathway lcat04621
Organism: Lemur catta (Ring-tailed lemur) (Eukaryotes > Animals > Mammals > Primates)
Genes are placed on KEGG's reference pathway by orthology. The organism may not use every step.
Class: Organismal Systems > Immune system

Specific families of pattern recognition receptors are responsible for detecting various pathogens and generating innate immune responses. The intracellular NOD-like receptor (NLR) family contains more than 20 members in mammals and plays a pivotal role in the recognition of intracellular ligands. NOD1 and NOD2, two prototypic NLRs, sense the cytosolic presence of the bacterial peptidoglycan fragments that escaped from endosomal compartments, driving the activation of NF-{kappa}B and MAPK, cytokine production and apoptosis. On the other hand, a different set of NLRs induces caspase-1 activation through the assembly of multiprotein complexes called inflammasomes. The activated of caspase-1 regulates maturation of the pro-inflammatory cytokines IL-1B, IL-18 and drives pyroptosis.

Interactions and regulation (reference wiring, genes placed by orthology):
  Key: -> activation, -| inhibition, => induced expression, =| repressed expression, --- binding, -+- dissociation, ..> indirect effect, -/- lost interaction, ... state change.
  SUGT1 -> NOD1
  NOD1 -> ATG16L1; RIPK2
  ATG16L1 --- ATG5; ATG12
  ATG16L1 -> GABARAPL2 group (GABARAPL2, GABARAPL1, GABARAP, MAP1LC3A, MAP1LC3B, MAP1LC3C)
  ATG12 -> GABARAPL2 group
  ATG5 --- ATG12
  ATG5 -> GABARAPL2 group
  RIPK2 -> IKBKG
  IKBKG --- CHUK/IKBKB
  CHUK/IKBKB phosphorylates NFKBIA/NFKBIB
  NFKBIA/NFKBIB -+- NFKB1/RELA
  NFKB1/RELA -> IL1B; IL18; IL6; TNF; CXCL8; 123624110 [CXCL1_2_3]/123624714 [CXCL1_2_3]/123624715 [CXCL1_2_3]; 123620186 [CCL2]; CCL5; CAMP
  RIPK2 -> TAB1/TAB2; TRAF3
  TRAF3 -> IKBKE
  IKBKE --- TBK1; TANK
  IKBKE -> IRF3/IRF7 (phosphorylation)
  IRF3/IRF7 -> IFNB1 group (IFNB1, 123645632 [IFNA], 123645638 [IFNA], 123645752 [IFNA], 123645754 [IFNA], 123645755 [IFNA], 123645758 [IFNA], 123646712 [IFNA])
  TAB1/TAB2 --- MAP3K7
  MAP3K7 -> CHUK/IKBKB; MAPK1/MAPK3; MAPK9/MAPK10/MAPK8; MAPK14 group (MAPK14, MAPK13, MAPK12, MAPK11) (phosphorylation)
  MAPK1/MAPK3 -> JUN (phosphorylation)
  JUN -> IL1B; IL18; IL6; TNF; CXCL8; 123624110 [CXCL1_2_3]/123624714 [CXCL1_2_3]/123624715 [CXCL1_2_3]; 123620186 [CCL2]; CCL5; CAMP
  MAPK14 group -> JUN (phosphorylation)
  MAPK9/MAPK10/MAPK8 -> JUN (phosphorylation)
  SHARPIN/RBCK1/RNF31 -> RIPK2 (ubiquitination)
  XIAP -> RIPK2 (ubiquitination)
  BIRC2/BIRC3 -> RIPK2 (ubiquitination)
  CARD6 -> RIPK2
  TRIP6 -> RIPK2
  CARD9 -> RIPK2
  TRAF2/TRAF5/TRAF6 -> RIPK2
  TNFAIP3 -> RIPK2
  NOD2 -> MAVS
  MAVS -> TRAF3
  ERBIN -| NOD2
  NOD2 -> RIPK2; ATG12; ATG5; ATG16L1
  NLRX1 -| MAVS
  ATP -> P2RX7
  CTSB -> NLRP3
  NLRP3 --- PYCARD
  PYCARD --- CASP1
  BCL2 -| NLRP1
  NLRP1 --- PYCARD
  PYCARD -> CASP1
  BCL2L1 -| NLRP1
  NOD2 -> NLRP1
  IRF9 --- STAT1/STAT2
  Calcium cation -> CASR/GPRC6A
  CASR/GPRC6A -> PLCB4 group (PLCB4, PLCB1, PLCB2, PLCB3)
  PLCB4 group -> D-myo-Inositol 1,4,5-trisphosphate
  D-myo-Inositol 1,4,5-trisphosphate -> ITPR1/ITPR2/ITPR3
  ITPR1/ITPR2/ITPR3 -> Calcium cation
  Calcium cation -> NLRP3
  RNASEL -> DHX33
  DHX33 --- MAVS
  MAVS -> NLRP3 (binding/association)
  MAVS --- MFN1/MFN2
  NEK7 -> NLRP3
  BRCC3/123638837 [BRCC3] -> NLRP3
  GPSM3 -| NLRP3
  CASP8 -> CASP1
  CASP8 --- FADD
  123641788 [CASP12] -| CASP1
  123641985 [CARD16_17_18]/123641986 [CARD16_17_18]/123641989 [CARD16_17_18] -| CASP1
  123641867 [CASP4]/123641987 [CASP4] -> GSDMD
  GSDMD -> NLRP3
  TLR4 -> TICAM1; MYD88
  TICAM1 -> IRF3/IRF7
  MYD88 -> IRAK4
  IRAK4 --- TRAF6
  IRAK4 -> IKBKG
  NFKBIA/NFKBIB -> NFKB1/RELA (dissociation)
  NFKB1/RELA -> NLRP3
  TRAF6 --- IKBKG
  IFNB1 group -> IFNAR1/IFNAR2
  IFNAR1/IFNAR2 -> JAK1; TYK2
  JAK1 --- TYK2
  JAK1 -> STAT1/STAT2
  RIPK1/RIPK3 -> DNM1L
  TXNIP --- TXN2/TXN/123631550 [TXN]
  TXNIP -> NLRP3
  SUGT1 -> NLRP3
  SUGT1 --- HSP90AA1/HSP90AB1
  HSP90AA1/HSP90AB1 --- NLRP3
  Nitric oxide -| NLRP3
  IRGM -| NLRP3
  MEFV --- PSTPIP1
  MEFV -| PYCARD
  123624660 [NLRP7] --- PYCARD
  NLRP12 --- PYCARD
  CASP1 -> IL1B; IL18; GSDMD
  NLRP12 -| NFKB1/RELA
  RHOA/123643616 [RHOA] -> PKN1/PKN2
  IFI16/123635156 [IFI16] -| AIM2
  AIM2 --- PYCARD
  TP53BP1 -| AIM2
  IFI16/123635156 [IFI16] -> STING1
  STING1 -> TBK1
  TBK1 -> IRF3/IRF7; NFKB1/RELA
  NFKB1/RELA -> IFNB1 group
  the complex of PKN1/PKN2 + YWHAE -| MEFV (phosphorylation)
  MEFV --- PYCARD
  IFI16/123635156 [IFI16] --- PYCARD
  PSTPIP1 -> MEFV

Genes:
  123620186: C-C motif chemokine 2 [K14624]
  CCL5 (123620350): C-C motif chemokine 5 [K12499]
  YWHAE (123620707): 14-3-3 protein epsilon [K06630]
  TRPV2 (123621073): transient receptor potential cation channel subfamily V member 2 isoform X1 [K04971]
  MAPK9 (123621799): mitogen-activated protein kinase 9 isoform X1 [K04440; EC 2.7.11.24]
  BCL2 (123621883): apoptosis regulator Bcl-2 [K02161]
  PLCB4 (123622057): 1-phosphatidylinositol 4,5-bisphosphate phosphodiesterase beta-4 isoform X1 [K05858; EC 3.1.4.11]
  PLCB1 (123622065): 1-phosphatidylinositol 4,5-bisphosphate phosphodiesterase beta-1 isoform X1 [K05858; EC 3.1.4.11]
  HSP90AA1 (123622409): heat shock protein HSP 90-alpha [K04079]
  MAP1LC3A (123622419): microtubule-associated proteins 1A/1B light chain 3A [K10435]
  MAVS (123622556): mitochondrial antiviral-signaling protein isoform X1 [K12648]
  TRPM7 (123622635): transient receptor potential cation channel subfamily M member 7 isoform X1 [K04982; EC 2.7.11.1]
  BCL2L1 (123622846): bcl-2-like protein 1 [K04570]
  RBCK1 (123622872): ranBP-type and C3HC4-type zinc finger-containing protein 1 isoform X1 [K10630; EC 2.3.2.31]
  PRKCD (123623170): protein kinase C delta type isoform X1 [K06068; EC 2.7.11.13]
  RHOA (123623278): transforming protein RhoA [K04513]
  CAMP (123623322): cathelicidin antimicrobial peptide [K13916]
  ITPR1 (123623574): inositol 1,4,5-trisphosphate receptor type 1 isoform X1 [K04958]
  IRF3 (123623813): interferon regulatory factor 3 isoform X1 [K05411]
  123624110: C-X-C motif chemokine 1/2/3 [K05505]
  NLRP12 (123624184): LOW QUALITY PROTEIN: NACHT, LRR and PYD domains-containing protein 12 [K20865]
  NFKBIB (123624357): NF-kappa-B inhibitor beta [K02581]
  PLCB2 (123624366): 1-phosphatidylinositol 4,5-bisphosphate phosphodiesterase beta-2 isoform X1 [K05858; EC 3.1.4.11]
  CXCL8 (123624520): interleukin-8 [K10030]
  123624660: NACHT, LRR and PYD domains-containing protein 7 [K20864]
  PSTPIP1 (123624689): proline-serine-threonine phosphatase-interacting protein 1 isoform X1 [K12804]
  123624714: C-X-C motif chemokine 1/2/3 [K05505]
  123624715: C-X-C motif chemokine 1/2/3 [K05505]
  NOD2 (123625037): nucleotide-binding oligomerization domain-containing protein 2 isoform X1 [K10165]
  MAP1LC3B (123625343): microtubule-associated proteins 1A/1B light chain 3B [K10435]
  123625377: cytochrome b-245 light chain isoform X1 [K08009]
  GABARAPL2 (123625419): gamma-aminobutyric acid receptor-associated protein-like 2 [K08341]
  OAS3 (123625980): 2'-5'-oligoadenylate synthase 3 [K14216; EC 2.7.7.84]
  OAS2 (123626026): 2'-5'-oligoadenylate synthase 2 [K14216; EC 2.7.7.84]
  OAS1 (123626027): 2'-5'-oligoadenylate synthase 1 [K14216; EC 2.7.7.84]
  P2RX7 (123626078): P2X purinoceptor 7 isoform X1 [K05220]
  MAPK1 (123626228): mitogen-activated protein kinase 1 [K04371; EC 2.7.11.24]
  CTSB (123626546): cathepsin B [K01363; EC 3.4.22.1]
  123626561: beta-defensin 103A [K23126]
  123626562: defensin, alpha [K05230]
  123626563: defensin, alpha [K05230]
  VDAC3 (123626606): voltage-dependent anion-selective channel protein 3 isoform X1 [K15041]
  IKBKB (123626609): inhibitor of nuclear factor kappa-B kinase subunit beta isoform X1 [K07209; EC 2.7.11.10]
  RNASEL (123626913): 2-5A-dependent ribonuclease [K01165]
  NEK7 (123627048): serine/threonine-protein kinase Nek7 [K20876; EC 2.7.11.34]
  TRAF5 (123627059): TNF receptor-associated factor 5 isoform X1 [K09849]
  IKBKE (123627128): inhibitor of nuclear factor kappa-B kinase subunit epsilon isoform X1 [K07211; EC 2.7.11.10]
  MYD88 (123627174): myeloid differentiation primary response protein MyD88 [K04729]
  NFKB1 (123627206): nuclear factor NF-kappa-B p105 subunit isoform X1 [K02580]
  MAPK10 (123627295): mitogen-activated protein kinase 10 isoform X1 [K04440; EC 2.7.11.24]
  ANTXR2 (123627368): anthrax toxin receptor 2 isoform X1 [K20909]
  MAP1LC3C (123627462): microtubule-associated proteins 1A/1B light chain 3C [K10435]
  IKBKG (123628501): NF-kappa-B essential modulator isoform X1 [K07210]
  XIAP (123628616): E3 ubiquitin-protein ligase XIAP [K04725; EC 2.3.2.27]
  BRCC3 (123628906): lys-63-specific deubiquitinase BRCC36 isoform X1 [K11864; EC 3.4.19.-]
  MFN1 (123630283): mitofusin-1 [K21356; EC 3.6.5.-]
  TP53BP1 (123630387): TP53-binding protein 1 isoform X1 [K20915]
  IFNAR2 (123630694): interferon alpha/beta receptor 2 isoform X1 [K05131]
  IFNAR1 (123630696): interferon alpha/beta receptor 1 [K05130]
  TRPM2 (123630805): transient receptor potential cation channel subfamily M member 2 isoform X1 [K04977; EC 3.6.1.13]
  123631550: thioredoxin [K03671]
  TRIP6 (123631647): thyroid receptor-interacting protein 6 [K12792]
  TNF (123631724): tumor necrosis factor [K03156]
  GPSM3 (123631784): G-protein-signaling modulator 3 [K15838]
  HSP90AB1 (123631934): heat shock protein HSP 90-beta [K04079]
  GPRC6A (123632226): G-protein coupled receptor family C group 6 member A isoform X1 [K04622]
  MEFV (123632301): pyrin isoform X1 [K12803]
  PYCARD (123632689): apoptosis-associated speck-like protein containing a CARD [K12799]
  MAPK3 (123632778): mitogen-activated protein kinase 3 isoform X1 [K04371; EC 2.7.11.24]
  ITPR3 (123632820): inositol 1,4,5-trisphosphate receptor type 3 isoform X1 [K04960]
  MAPK14 (123632869): mitogen-activated protein kinase 14 isoform X1 [K04441; EC 2.7.11.24]
  MAPK13 (123632871): mitogen-activated protein kinase 13 [K04441; EC 2.7.11.24]
  MAP3K7 (123633076): mitogen-activated protein kinase kinase kinase 7 isoform X1 [K04427; EC 2.7.11.25]
  ATG5 (123633115): autophagy protein 5 isoform X1 [K08339]
  TNFAIP3 (123633309): tumor necrosis factor alpha-induced protein 3 [K11859; EC 3.4.19.12]
  TAB2 (123633357): TGF-beta-activated kinase 1 and MAP3K7-binding protein 2 [K04404]
  TXNIP (123633883): thioredoxin-interacting protein [K20910]
  TYK2 (123634210): non-receptor tyrosine-protein kinase TYK2 isoform X1 [K11219; EC 2.7.10.2]
  MFN2 (123634464): mitofusin-2 [K06030; EC 3.6.5.-]
  AIM2 (123634646): LOW QUALITY PROTEIN: interferon-inducible protein AIM2 [K12966]
  123635156: gamma-interferon-inducible protein 16 [K20914]
  IFI16 (123635159): gamma-interferon-inducible protein 16 isoform X1 [K20914]
  GBP4 (123635425): guanylate-binding protein 4 isoform X1 [K20899]
  123635426: guanylate-binding protein 1/3/4/7 [K20899]
  GBP2 (123635427): guanylate-binding protein 2 [K20897]
  GBP5 (123635428): guanylate-binding protein 5 [K20898]
  PKN2 (123635434): serine/threonine-protein kinase N2 [K23691; EC 2.7.11.13]
  JAK1 (123635562): tyrosine-protein kinase JAK1 [K11217; EC 2.7.10.2]
  JUN (123635592): transcription factor AP-1 [K04448]
  TICAM1 (123636728): TIR domain-containing adapter molecule 1 [K05842]
  ANTXR1 (123637002): anthrax toxin receptor 1 [K20909]
  IL1B (123637166): interleukin-1 beta [K04519]
  VDAC1 (123637772): voltage-dependent anion-selective channel protein 1 [K05862]
  PKN1 (123637810): serine/threonine-protein kinase N1 isoform X1 [K06071; EC 2.7.11.13]
  STING1 (123637842): stimulator of interferon genes protein [K12654]
  RIPK1 (123638176): receptor-interacting serine/threonine-protein kinase 1 isoform X1 [K02861; EC 2.7.11.1]
  123638837: LOW QUALITY PROTEIN: lys-63-specific deubiquitinase BRCC36-like [K11864; EC 3.4.19.-]
  IRGM (123638892): immunity-related GTPase family M protein [K14139; EC 3.6.5.-]
  TXN2 (123639308): thioredoxin, mitochondrial [K03671]
  TBK1 (123639558): serine/threonine-protein kinase TBK1 isoform X1 [K05410; EC 2.7.11.10]
  STAT2 (123639648): signal transducer and activator of transcription 2 [K11221]
  IRAK4 (123639836): interleukin-1 receptor-associated kinase 4 isoform X1 [K04733; EC 2.7.11.1]
  DNM1L (123639867): dynamin-1-like protein isoform X1 [K17065; EC 3.6.5.5]
  ITPR2 (123639915): inositol 1,4,5-trisphosphate receptor type 2 isoform X1 [K04959]
  GABARAPL1 (123640016): gamma-aminobutyric acid receptor-associated protein-like 1 [K08341]
  TAB1 (123640344): TGF-beta-activated kinase 1 and MAP3K7-binding protein 1 [K04403]
  MAPK12 (123640770): mitogen-activated protein kinase 12 [K04441; EC 2.7.11.24]
  MAPK11 (123640771): mitogen-activated protein kinase 11 isoform X1 [K04441; EC 2.7.11.24]
  RELA (123641353): transcription factor p65 isoform X1 [K04735]
  PLCB3 (123641430): 1-phosphatidylinositol 4,5-bisphosphate phosphodiesterase beta-3 isoform X1 [K05858; EC 3.1.4.11]
  NLRX1 (123641480): NLR family member X1 [K12653]
  IL18 (123641690): interleukin-18 [K05482]
  CASP1 (123641767): caspase-1 isoform X1 [K01370; EC 3.4.22.36]
  123641788: LOW QUALITY PROTEIN: inactive caspase-12-like [K04741; EC 3.4.22.-]
  123641867: caspase-13-like isoform X1 [K04394; EC 3.4.22.57, 3.4.22.64]
  BIRC2 (123641896): baculoviral IAP repeat-containing protein 2 [K16060]
  BIRC3 (123641897): baculoviral IAP repeat-containing protein 3 [K16060]
  123641985: caspase recruitment domain-containing protein 16/17/18 [K12806]
  123641986: caspase recruitment domain-containing protein 16/17/18 [K12806]
  123641987: LOW QUALITY PROTEIN: caspase-13-like [K04394; EC 3.4.22.57, 3.4.22.64]
  CASR (123641988): extracellular calcium-sensing receptor [K04612]
  123641989: caspase recruitment domain-containing protein 16/17/18 [K12806]
  PANX1 (123642209): pannexin-1 isoform X1 [K03443]
  TRAF6 (123642600): TNF receptor-associated factor 6 [K03175; EC 2.3.2.27]
  FADD (123642797): FAS-associated death domain protein [K02373]
  IRF7 (123642940): interferon regulatory factor 7 isoform X1 [K09447]
  123643616: transforming protein RhoA-like [K04513]
  STAT1 (123643619): signal transducer and activator of transcription 1-alpha/beta [K11220]
  ATG16L1 (123643826): autophagy-related protein 16-1 isoform X1 [K17890]
  CASP8 (123643895): caspase-8 isoform X1 [K04398; EC 3.4.22.61]
  TANK (123643931): LOW QUALITY PROTEIN: TRAF family member-associated NF-kappa-B activator [K12650]
  TRAF3 (123644162): TNF receptor-associated factor 3 isoform X1 [K03174]
  SHARPIN (123644872): sharpin isoform X1 [K20894]
  GSDMD (123644911): gasdermin-D [K20917]
  RIPK2 (123645000): receptor-interacting serine/threonine-protein kinase 2 [K08846; EC 2.7.11.1]
  TRAF2 (123645603): TNF receptor-associated factor 2 isoform X1 [K03173; EC 2.3.2.27]
  123645632: interferon alpha [K05414]
  123645638: interferon alpha [K05414]
  123645752: interferon alpha [K05414]
  123645754: interferon alpha [K05414]
  123645755: interferon alpha [K05414]
  123645758: interferon alpha [K05414]
  CARD9 (123645793): caspase recruitment domain-containing protein 9 isoform X1 [K12794]
  TLR4 (123646094): toll-like receptor 4 [K10160]
  IFNB1 (123646249): interferon beta [K05415]
  TXN (123646605): thioredoxin [K03671]
  123646712: interferon alpha [K05414]
  IL6 (123646908): interleukin-6 [K05405]
  NOD1 (123647039): nucleotide-binding oligomerization domain-containing protein 1 isoform X1 [K08727]
  NAMPT (123647729): nicotinamide phosphoribosyltransferase [K03462; EC 2.4.2.12]
  CARD6 (123648000): caspase recruitment domain-containing protein 6 [K12797]
  ERBIN (123648499): erbin isoform X1 [K12796]
  ATG12 (123648608): ubiquitin-like protein ATG12 isoform X1 [K08336]
  SUGT1 (123648884): protein SGT1 homolog [K12795]
  NLRP3 (123649353): NACHT, LRR and PYD domains-containing protein 3 isoform X1 [K12800]
  NFKBIA (123650127): NF-kappa-B inhibitor alpha [K04734]
  CHUK (123650134): inhibitor of nuclear factor kappa-B kinase subunit alpha isoform X1 [K04467; EC 2.7.11.10]
  VDAC2 (123650270): voltage-dependent anion-selective channel protein 2 [K15040]
  MCU (123650367): calcium uniporter protein, mitochondrial [K20858]
  MAPK8 (123650465): mitogen-activated protein kinase 8 isoform X1 [K04440; EC 2.7.11.24]
  NLRP1 (123650662): NACHT, LRR and PYD domains-containing protein 1 isoform X1 [K12798]
  RIPK3 (123650691): receptor-interacting serine/threonine-protein kinase 3 [K08847; EC 2.7.11.1]
  RNF31 (123650767): E3 ubiquitin-protein ligase RNF31 isoform X1 [K11974; EC 2.3.2.31]
  IRF9 (123650803): interferon regulatory factor 9 [K04693]
  DHX33 (123650831): ATP-dependent RNA helicase DHX33 isoform X1 [K17820; EC 5.6.2.6]
  GABARAP (123650859): gamma-aminobutyric acid receptor-associated protein [K08341]

Compounds on the reference map, across all species:
ATP; Calcium cation; L-Homocysteine; Potassium cation; Nitric oxide; D-myo-Inositol 1,4,5-trisphosphate

Related pathways:
  MAPK signaling pathway; NF-kappa B signaling pathway; Autophagy - animal; Toll-like receptor signaling pathway
